Organism: Pan troglodytes

Ligands in cell-cell communication lists:
[this receptor]: listed by ConnectomeDB2025; inferred from the human pair; PMID 25171406

Receptor: PCDHB16